Organism: Komagataeibacter sucrofermentans. Proteins placed by automatic annotation (unreviewed entries).

Member: phosphatidylglycerol--prolipoprotein diacylglyceryl transferase (EC 2.5.1.145). Genes: lgt (CFR77_12885, A0A318QEE4)
  L-cysteinyl-[prolipoprotein] + a 1,2-diacyl-sn-glycero-3-phospho-(1'-sn-glycerol) = an S-1,2-diacyl-sn-glyceryl-L-cysteinyl-[prolipoprotein] + sn-glycerol 1-phosphate + H(+) [RHEA:56712]

Pathway: lipoprotein biosynthesis (diacylglyceryl transfer) (protein modification) in Komagataeibacter sucrofermentans.
